Pathway: Glyoxylate and dicarboxylate metabolism - Eshraghiella crossota
KEGG pathway bcro00630
Organism: Eshraghiella crossota (Prokaryotes > Bacteria > Clostridia > Eshraghiella)
Projected from a reference pathway through KEGG orthologs, so not all of it need apply to this organism.
Class: Metabolism > Carbohydrate metabolism

Reactions:
  Acetyl-CoA => Acetoacetyl-CoA. 2 Acetyl-CoA <=> CoA + Acetoacetyl-CoA (R00238, EC 2.3.1.9). Catalysed by acetyl-CoA C-acetyltransferase: NQ527_07725.
  2-Phosphoglycolate => Glycolate. 2-Phosphoglycolate + H2O <=> Glycolate + Orthophosphate (R01334, EC 3.1.3.18). Catalysed by phosphoglycolate phosphatase: NQ527_01410, NQ527_02630, NQ527_06045.
  Glycine => L-Serine. 5,10-Methylenetetrahydrofolate + Glycine + H2O <=> Tetrahydrofolate + L-Serine (R00945, EC 2.1.2.1). Catalysed by glycine hydroxymethyltransferase: NQ527_09045.
  Acetyl-CoA + Oxaloacetate <=> Citrate. Citrate + CoA <=> Acetyl-CoA + H2O + Oxaloacetate (R00351, EC 2.3.3.5). Catalysed by 2-methylcitrate synthase: NQ527_02485, NQ527_11785.
  L-Glutamate => L-Glutamine. ATP + L-Glutamate + Ammonia <=> ADP + Orthophosphate + L-Glutamine (R00253, EC 6.3.1.2). Catalysed by glutamine synthetase: NQ527_02050, glnA (NQ527_09885).
  L-Glutamine + 2-Oxoglutarate => L-Glutamate. 2 L-Glutamate + 2 Oxidized ferredoxin <=> L-Glutamine + 2-Oxoglutarate + 2 Reduced ferredoxin + 2 H+ (R00021, EC 1.4.7.1). Catalysed by glutamate synthase (ferredoxin): gltB (NQ527_04160).
